# BMP3
Organism: Pan troglodytes

Receptors in cell-cell communication lists:
1. ACVR2A: listed by ConnectomeDB2025; inferred from the human pair; PMID 17924656
2. ACVR2B: listed by ConnectomeDB2025; inferred from the human pair; PMID 17924656, 22074949